MapMan bin: Lipid metabolism > lipid trafficking > endoplasmic reticulum-plasma membrane lipid transfer
Species: Setaria italica
Database: MapMan bin assignment (PLAZA 5.0)
Identifier: 5.8.1
Parent bin: Lipid metabolism > lipid trafficking
Child terms with annotated genes: Lipid metabolism > lipid trafficking > endoplasmic reticulum-plasma membrane lipid transfer > lipid transfer protein (ORP3a) (1); Lipid metabolism > lipid trafficking > endoplasmic reticulum-plasma membrane lipid transfer > endoplasmic reticulum-plasma membrane tethering protein (SYTa/b/c) (4)

Lipid metabolism > lipid trafficking > endoplasmic reticulum-plasma membrane lipid transfer > lipid transfer protein (ORP3a) (1):
Seita.9G453500

Lipid metabolism > lipid trafficking > endoplasmic reticulum-plasma membrane lipid transfer > endoplasmic reticulum-plasma membrane tethering protein (SYTa/b/c) (4):
- Seita.1G149300
- Seita.2G290200
- Seita.4G257500
- Seita.6G223000
